MapMan bin: Protein homeostasis > ubiquitin-proteasome system > ubiquitin-fold protein conjugation > ubiquitin conjugation (ubiquitylation) > ubiquitin-ligase E3 activities > RING-domain E3 ligase activities > E3 ubiquitin ligase (SINA)
Species: Allium sativum
Database: MapMan bin assignment (PLAZA 5.0)
Identifier: 19.2.2.1.4.3.5
Parent bin: Protein homeostasis > ubiquitin-proteasome system > ubiquitin-fold protein conjugation > ubiquitin conjugation (ubiquitylation) > ubiquitin-ligase E3 activities > RING-domain E3 ligase activities

Genes assigned to this bin (14):
- Asa0G01586
- Asa3G02731
- Asa3G04120
- Asa4G03919
- Asa4G04989
- Asa5G00682
- Asa5G00684
- Asa5G00833
- Asa5G00843
- Asa5G00844
- Asa6G01979
- Asa6G02595
- Asa7G01124
- Asa7G01342
